Glyoxylate cycle in Thermomonospora curvata DSM 43183

Class: Carbohydrate metabolism. Proteins placed by automatic annotation (unreviewed entries).

Sub-pathway: (S)-malate from isocitrate
Step 2 of 2: malate synthase (EC 2.3.3.9). Genes: Tcur_3270 (D1AA96)
  glyoxylate + acetyl-CoA + H2O = (S)-malate + CoA + H(+) [RHEA:18181]
